Organism: Sparus aurata. Proteins placed by automatic annotation (unreviewed entries).

Sub-pathway: CDP-diacylglycerol from sn-glycerol 3-phosphate
Step 1 of 3: glycerol-3-phosphate 1-O-acyltransferase (EC 2.3.1.15). Genes: gpam (A0A671Y795)
  sn-glycerol 3-phosphate + an acyl-CoA = a 1-acyl-sn-glycero-3-phosphate + CoA [RHEA:15325]
  sn-glycerol 3-phosphate + hexadecanoyl-CoA = 1-hexadecanoyl-sn-glycero-3-phosphate + CoA [RHEA:35723]
  sn-glycerol 3-phosphate + (9Z)-octadecenoyl-CoA = 1-(9Z-octadecenoyl)-sn-glycero-3-phosphate + CoA [RHEA:37199]
  dodecanoyl-CoA + sn-glycerol 3-phosphate = 1-dodecanoyl-sn-glycerol 3-phosphate + CoA [RHEA:35727]
  (9Z,12Z)-octadecadienoyl-CoA + sn-glycerol 3-phosphate = 1-(9Z,12Z)-octadecadienoyl-sn-glycero-3-phosphate + CoA [RHEA:37203]
  sn-glycerol 3-phosphate + octadecanoyl-CoA = 1-octadecanoyl-sn-glycero-3-phosphate + CoA [RHEA:37195]
  1-acyl-sn-glycero-3-phospho-(1'-sn-glycerol) + an acyl-CoA = a 1,2-diacyl-sn-glycero-3-phospho-(1'-sn-glycerol) + CoA [RHEA:33203]
Step 1 of 3: glycerol-3-phosphate 1-O-acyltransferase (EC 2.3.1.15). Genes: A0A2Z4LZD1, gpam (A0A671Y786)
  sn-glycerol 3-phosphate + an acyl-CoA = a 1-acyl-sn-glycero-3-phosphate + CoA [RHEA:15325]
  sn-glycerol 3-phosphate + hexadecanoyl-CoA = 1-hexadecanoyl-sn-glycero-3-phosphate + CoA [RHEA:35723]
  sn-glycerol 3-phosphate + (9Z)-octadecenoyl-CoA = 1-(9Z-octadecenoyl)-sn-glycero-3-phosphate + CoA [RHEA:37199]
  (9Z,12Z)-octadecadienoyl-CoA + sn-glycerol 3-phosphate = 1-(9Z,12Z)-octadecadienoyl-sn-glycero-3-phosphate + CoA [RHEA:37203]
  dodecanoyl-CoA + sn-glycerol 3-phosphate = 1-dodecanoyl-sn-glycerol 3-phosphate + CoA [RHEA:35727]
  sn-glycerol 3-phosphate + octadecanoyl-CoA = 1-octadecanoyl-sn-glycero-3-phosphate + CoA [RHEA:37195]
  1-acyl-sn-glycero-3-phospho-(1'-sn-glycerol) + an acyl-CoA = a 1,2-diacyl-sn-glycero-3-phospho-(1'-sn-glycerol) + CoA [RHEA:33203]
Step 3 of 3: phosphatidate cytidylyltransferase (EC 2.7.7.41). Genes: tamm41 (A0A671W403)
  a 1,2-diacyl-sn-glycero-3-phosphate + CTP + H(+) = a CDP-1,2-diacyl-sn-glycerol + diphosphate [RHEA:16229]
Step 3 of 3: phosphatidate cytidylyltransferase (EC 2.7.7.41). Genes: cds2 (A0A671XWT2)
  a 1,2-diacyl-sn-glycero-3-phosphate + CTP + H(+) = a CDP-1,2-diacyl-sn-glycerol + diphosphate [RHEA:16229]
  1-octadecanoyl-2-(5Z,8Z,11Z,14Z-eicosatetraenoyl)-sn-glycero-3-phosphate + CTP + H(+) = 1-octadecanoyl-2-(5Z,8Z,11Z,14Z-eicosatetraenoyl)-sn-glycero-3-cytidine-5'-diphosphate + diphosphate [RHEA:45648]
  1,2-di-(9Z,12Z-octadecadienoyl)-sn-glycero-3-phosphate + CTP + H(+) = 1,2-di-(9Z,12Z-octadecadienoyl)-sn-glycero-3-cytidine-5'-diphosphate + diphosphate [RHEA:45672]
  1-octadecanoyl-2-(9Z,12Z-octadecadienoyl)-sn-glycero-3-phosphate + CTP + H(+) = 1-octadecanoyl-2-(9Z,12Z-octadecadienoyl)-sn-glycero-3-cytidine-5'-diphosphate + diphosphate [RHEA:45660]
  1-octadecanoyl-2-(9Z-octadecenoyl)-sn-glycero-3-phosphate + CTP + H(+) = 1-octadecanoyl-2-(9Z-octadecenoyl)-sn-glycero-3-cytidine-5'-diphosphate + diphosphate [RHEA:45664]
  1-octadecanoyl-2-(4Z,7Z,10Z,13Z,16Z,19Z-docosahexaenoyl)-sn-glycero-3-phosphate + CTP + H(+) = 1-octadecanoyl-2-(4Z,7Z,10Z,13Z,16Z,19Z-docosahexaenoyl)-sn-glycero-3-cytidine-5'-diphosphate + diphosphate [RHEA:45668]
  1-hexadecanoyl-2-(5Z,8Z,11Z,14Z-eicosatetraenoyl)-sn-glycero-3-phosphate + CTP + H(+) = 1-hexadecanoyl-2-(5Z,8Z,11Z,14Z-eicosatetraenoyl)-sn-glycero-3-cytidine-5'-diphosphate + diphosphate [RHEA:45652]
  1,2-di-(5Z,8Z,11Z,14Z)-eicosatetraenoyl-sn-glycero-3-phosphate + CTP + H(+) = 1,2-di-(5Z,8Z,11Z,14Z-eicosatetraenoyl)-sn-glycero-3-cytidine-5'-diphosphate + diphosphate [RHEA:45656]
  1,2-di-(9Z-octadecenoyl)-sn-glycero-3-phosphate + CTP + H(+) = 1,2-di-(9Z-octadecenoyl)-sn-glycero-3-cytidine-5'-diphosphate + diphosphate [RHEA:45676]
Step 3 of 3: phosphatidate cytidylyltransferase (EC 2.7.7.41). Genes: cds1 (A0A671XMZ7)
  a 1,2-diacyl-sn-glycero-3-phosphate + CTP + H(+) = a CDP-1,2-diacyl-sn-glycerol + diphosphate [RHEA:16229]
  1-hexadecanoyl-2-(5Z,8Z,11Z,14Z-eicosatetraenoyl)-sn-glycero-3-phosphate + CTP + H(+) = 1-hexadecanoyl-2-(5Z,8Z,11Z,14Z-eicosatetraenoyl)-sn-glycero-3-cytidine-5'-diphosphate + diphosphate [RHEA:45652]
  1-octadecanoyl-2-(4Z,7Z,10Z,13Z,16Z,19Z-docosahexaenoyl)-sn-glycero-3-phosphate + CTP + H(+) = 1-octadecanoyl-2-(4Z,7Z,10Z,13Z,16Z,19Z-docosahexaenoyl)-sn-glycero-3-cytidine-5'-diphosphate + diphosphate [RHEA:45668]
  1-octadecanoyl-2-(9Z-octadecenoyl)-sn-glycero-3-phosphate + CTP + H(+) = 1-octadecanoyl-2-(9Z-octadecenoyl)-sn-glycero-3-cytidine-5'-diphosphate + diphosphate [RHEA:45664]
  1,2-di-(9Z-octadecenoyl)-sn-glycero-3-phosphate + CTP + H(+) = 1,2-di-(9Z-octadecenoyl)-sn-glycero-3-cytidine-5'-diphosphate + diphosphate [RHEA:45676]
  1,2-di-(9Z,12Z-octadecadienoyl)-sn-glycero-3-phosphate + CTP + H(+) = 1,2-di-(9Z,12Z-octadecadienoyl)-sn-glycero-3-cytidine-5'-diphosphate + diphosphate [RHEA:45672]
  1,2-di-(5Z,8Z,11Z,14Z)-eicosatetraenoyl-sn-glycero-3-phosphate + CTP + H(+) = 1,2-di-(5Z,8Z,11Z,14Z-eicosatetraenoyl)-sn-glycero-3-cytidine-5'-diphosphate + diphosphate [RHEA:45656]
  1-octadecanoyl-2-(9Z,12Z-octadecadienoyl)-sn-glycero-3-phosphate + CTP + H(+) = 1-octadecanoyl-2-(9Z,12Z-octadecadienoyl)-sn-glycero-3-cytidine-5'-diphosphate + diphosphate [RHEA:45660]
  1-octadecanoyl-2-(5Z,8Z,11Z,14Z-eicosatetraenoyl)-sn-glycero-3-phosphate + CTP + H(+) = 1-octadecanoyl-2-(5Z,8Z,11Z,14Z-eicosatetraenoyl)-sn-glycero-3-cytidine-5'-diphosphate + diphosphate [RHEA:45648]
Step 3 of 3: phosphatidate cytidylyltransferase (EC 2.7.7.41). Genes: cds2 (A0A671XQL8)
  a 1,2-diacyl-sn-glycero-3-phosphate + CTP + H(+) = a CDP-1,2-diacyl-sn-glycerol + diphosphate [RHEA:16229]
  1,2-di-(5Z,8Z,11Z,14Z)-eicosatetraenoyl-sn-glycero-3-phosphate + CTP + H(+) = 1,2-di-(5Z,8Z,11Z,14Z-eicosatetraenoyl)-sn-glycero-3-cytidine-5'-diphosphate + diphosphate [RHEA:45656]
  1-octadecanoyl-2-(9Z,12Z-octadecadienoyl)-sn-glycero-3-phosphate + CTP + H(+) = 1-octadecanoyl-2-(9Z,12Z-octadecadienoyl)-sn-glycero-3-cytidine-5'-diphosphate + diphosphate [RHEA:45660]
  1,2-di-(9Z,12Z-octadecadienoyl)-sn-glycero-3-phosphate + CTP + H(+) = 1,2-di-(9Z,12Z-octadecadienoyl)-sn-glycero-3-cytidine-5'-diphosphate + diphosphate [RHEA:45672]
  1-octadecanoyl-2-(9Z-octadecenoyl)-sn-glycero-3-phosphate + CTP + H(+) = 1-octadecanoyl-2-(9Z-octadecenoyl)-sn-glycero-3-cytidine-5'-diphosphate + diphosphate [RHEA:45664]
  1,2-di-(9Z-octadecenoyl)-sn-glycero-3-phosphate + CTP + H(+) = 1,2-di-(9Z-octadecenoyl)-sn-glycero-3-cytidine-5'-diphosphate + diphosphate [RHEA:45676]
  1-octadecanoyl-2-(5Z,8Z,11Z,14Z-eicosatetraenoyl)-sn-glycero-3-phosphate + CTP + H(+) = 1-octadecanoyl-2-(5Z,8Z,11Z,14Z-eicosatetraenoyl)-sn-glycero-3-cytidine-5'-diphosphate + diphosphate [RHEA:45648]
  1-hexadecanoyl-2-(5Z,8Z,11Z,14Z-eicosatetraenoyl)-sn-glycero-3-phosphate + CTP + H(+) = 1-hexadecanoyl-2-(5Z,8Z,11Z,14Z-eicosatetraenoyl)-sn-glycero-3-cytidine-5'-diphosphate + diphosphate [RHEA:45652]
  1-octadecanoyl-2-(4Z,7Z,10Z,13Z,16Z,19Z-docosahexaenoyl)-sn-glycero-3-phosphate + CTP + H(+) = 1-octadecanoyl-2-(4Z,7Z,10Z,13Z,16Z,19Z-docosahexaenoyl)-sn-glycero-3-cytidine-5'-diphosphate + diphosphate [RHEA:45668]
Step 3 of 3: phosphatidate cytidylyltransferase (EC 2.7.7.41). Genes: cds2 (A0A671XST1)
  a 1,2-diacyl-sn-glycero-3-phosphate + CTP + H(+) = a CDP-1,2-diacyl-sn-glycerol + diphosphate [RHEA:16229]
  1,2-di-(5Z,8Z,11Z,14Z)-eicosatetraenoyl-sn-glycero-3-phosphate + CTP + H(+) = 1,2-di-(5Z,8Z,11Z,14Z-eicosatetraenoyl)-sn-glycero-3-cytidine-5'-diphosphate + diphosphate [RHEA:45656]
  1-octadecanoyl-2-(4Z,7Z,10Z,13Z,16Z,19Z-docosahexaenoyl)-sn-glycero-3-phosphate + CTP + H(+) = 1-octadecanoyl-2-(4Z,7Z,10Z,13Z,16Z,19Z-docosahexaenoyl)-sn-glycero-3-cytidine-5'-diphosphate + diphosphate [RHEA:45668]
  1-octadecanoyl-2-(9Z-octadecenoyl)-sn-glycero-3-phosphate + CTP + H(+) = 1-octadecanoyl-2-(9Z-octadecenoyl)-sn-glycero-3-cytidine-5'-diphosphate + diphosphate [RHEA:45664]
  1-hexadecanoyl-2-(5Z,8Z,11Z,14Z-eicosatetraenoyl)-sn-glycero-3-phosphate + CTP + H(+) = 1-hexadecanoyl-2-(5Z,8Z,11Z,14Z-eicosatetraenoyl)-sn-glycero-3-cytidine-5'-diphosphate + diphosphate [RHEA:45652]
  1,2-di-(9Z,12Z-octadecadienoyl)-sn-glycero-3-phosphate + CTP + H(+) = 1,2-di-(9Z,12Z-octadecadienoyl)-sn-glycero-3-cytidine-5'-diphosphate + diphosphate [RHEA:45672]
  1,2-di-(9Z-octadecenoyl)-sn-glycero-3-phosphate + CTP + H(+) = 1,2-di-(9Z-octadecenoyl)-sn-glycero-3-cytidine-5'-diphosphate + diphosphate [RHEA:45676]
  1-octadecanoyl-2-(5Z,8Z,11Z,14Z-eicosatetraenoyl)-sn-glycero-3-phosphate + CTP + H(+) = 1-octadecanoyl-2-(5Z,8Z,11Z,14Z-eicosatetraenoyl)-sn-glycero-3-cytidine-5'-diphosphate + diphosphate [RHEA:45648]
  1-octadecanoyl-2-(9Z,12Z-octadecadienoyl)-sn-glycero-3-phosphate + CTP + H(+) = 1-octadecanoyl-2-(9Z,12Z-octadecadienoyl)-sn-glycero-3-cytidine-5'-diphosphate + diphosphate [RHEA:45660]
Step 3 of 3: phosphatidate cytidylyltransferase (EC 2.7.7.41). Genes: cds2 (A0A671XQG2)
  a 1,2-diacyl-sn-glycero-3-phosphate + CTP + H(+) = a CDP-1,2-diacyl-sn-glycerol + diphosphate [RHEA:16229]
  1-octadecanoyl-2-(9Z,12Z-octadecadienoyl)-sn-glycero-3-phosphate + CTP + H(+) = 1-octadecanoyl-2-(9Z,12Z-octadecadienoyl)-sn-glycero-3-cytidine-5'-diphosphate + diphosphate [RHEA:45660]
  1-octadecanoyl-2-(5Z,8Z,11Z,14Z-eicosatetraenoyl)-sn-glycero-3-phosphate + CTP + H(+) = 1-octadecanoyl-2-(5Z,8Z,11Z,14Z-eicosatetraenoyl)-sn-glycero-3-cytidine-5'-diphosphate + diphosphate [RHEA:45648]
  1,2-di-(9Z,12Z-octadecadienoyl)-sn-glycero-3-phosphate + CTP + H(+) = 1,2-di-(9Z,12Z-octadecadienoyl)-sn-glycero-3-cytidine-5'-diphosphate + diphosphate [RHEA:45672]
  1,2-di-(5Z,8Z,11Z,14Z)-eicosatetraenoyl-sn-glycero-3-phosphate + CTP + H(+) = 1,2-di-(5Z,8Z,11Z,14Z-eicosatetraenoyl)-sn-glycero-3-cytidine-5'-diphosphate + diphosphate [RHEA:45656]
  1-hexadecanoyl-2-(5Z,8Z,11Z,14Z-eicosatetraenoyl)-sn-glycero-3-phosphate + CTP + H(+) = 1-hexadecanoyl-2-(5Z,8Z,11Z,14Z-eicosatetraenoyl)-sn-glycero-3-cytidine-5'-diphosphate + diphosphate [RHEA:45652]
  1-octadecanoyl-2-(9Z-octadecenoyl)-sn-glycero-3-phosphate + CTP + H(+) = 1-octadecanoyl-2-(9Z-octadecenoyl)-sn-glycero-3-cytidine-5'-diphosphate + diphosphate [RHEA:45664]
  1,2-di-(9Z-octadecenoyl)-sn-glycero-3-phosphate + CTP + H(+) = 1,2-di-(9Z-octadecenoyl)-sn-glycero-3-cytidine-5'-diphosphate + diphosphate [RHEA:45676]
  1-octadecanoyl-2-(4Z,7Z,10Z,13Z,16Z,19Z-docosahexaenoyl)-sn-glycero-3-phosphate + CTP + H(+) = 1-octadecanoyl-2-(4Z,7Z,10Z,13Z,16Z,19Z-docosahexaenoyl)-sn-glycero-3-cytidine-5'-diphosphate + diphosphate [RHEA:45668]
Step 3 of 3: phosphatidate cytidylyltransferase (EC 2.7.7.41). Genes: cds1 (A0A671XMW2)
  a 1,2-diacyl-sn-glycero-3-phosphate + CTP + H(+) = a CDP-1,2-diacyl-sn-glycerol + diphosphate [RHEA:16229]
  1-octadecanoyl-2-(9Z,12Z-octadecadienoyl)-sn-glycero-3-phosphate + CTP + H(+) = 1-octadecanoyl-2-(9Z,12Z-octadecadienoyl)-sn-glycero-3-cytidine-5'-diphosphate + diphosphate [RHEA:45660]
  1-octadecanoyl-2-(5Z,8Z,11Z,14Z-eicosatetraenoyl)-sn-glycero-3-phosphate + CTP + H(+) = 1-octadecanoyl-2-(5Z,8Z,11Z,14Z-eicosatetraenoyl)-sn-glycero-3-cytidine-5'-diphosphate + diphosphate [RHEA:45648]
  1,2-di-(9Z-octadecenoyl)-sn-glycero-3-phosphate + CTP + H(+) = 1,2-di-(9Z-octadecenoyl)-sn-glycero-3-cytidine-5'-diphosphate + diphosphate [RHEA:45676]
  1-octadecanoyl-2-(9Z-octadecenoyl)-sn-glycero-3-phosphate + CTP + H(+) = 1-octadecanoyl-2-(9Z-octadecenoyl)-sn-glycero-3-cytidine-5'-diphosphate + diphosphate [RHEA:45664]
  1-hexadecanoyl-2-(5Z,8Z,11Z,14Z-eicosatetraenoyl)-sn-glycero-3-phosphate + CTP + H(+) = 1-hexadecanoyl-2-(5Z,8Z,11Z,14Z-eicosatetraenoyl)-sn-glycero-3-cytidine-5'-diphosphate + diphosphate [RHEA:45652]
  1,2-di-(9Z,12Z-octadecadienoyl)-sn-glycero-3-phosphate + CTP + H(+) = 1,2-di-(9Z,12Z-octadecadienoyl)-sn-glycero-3-cytidine-5'-diphosphate + diphosphate [RHEA:45672]
  1,2-di-(5Z,8Z,11Z,14Z)-eicosatetraenoyl-sn-glycero-3-phosphate + CTP + H(+) = 1,2-di-(5Z,8Z,11Z,14Z-eicosatetraenoyl)-sn-glycero-3-cytidine-5'-diphosphate + diphosphate [RHEA:45656]
  1-octadecanoyl-2-(4Z,7Z,10Z,13Z,16Z,19Z-docosahexaenoyl)-sn-glycero-3-phosphate + CTP + H(+) = 1-octadecanoyl-2-(4Z,7Z,10Z,13Z,16Z,19Z-docosahexaenoyl)-sn-glycero-3-cytidine-5'-diphosphate + diphosphate [RHEA:45668]
Step 3 of 3: phosphatidate cytidylyltransferase (EC 2.7.7.41). Genes: cds2 (A0A671XSS4)
  a 1,2-diacyl-sn-glycero-3-phosphate + CTP + H(+) = a CDP-1,2-diacyl-sn-glycerol + diphosphate [RHEA:16229]
  1-octadecanoyl-2-(9Z,12Z-octadecadienoyl)-sn-glycero-3-phosphate + CTP + H(+) = 1-octadecanoyl-2-(9Z,12Z-octadecadienoyl)-sn-glycero-3-cytidine-5'-diphosphate + diphosphate [RHEA:45660]
  1,2-di-(5Z,8Z,11Z,14Z)-eicosatetraenoyl-sn-glycero-3-phosphate + CTP + H(+) = 1,2-di-(5Z,8Z,11Z,14Z-eicosatetraenoyl)-sn-glycero-3-cytidine-5'-diphosphate + diphosphate [RHEA:45656]
  1-octadecanoyl-2-(9Z-octadecenoyl)-sn-glycero-3-phosphate + CTP + H(+) = 1-octadecanoyl-2-(9Z-octadecenoyl)-sn-glycero-3-cytidine-5'-diphosphate + diphosphate [RHEA:45664]
  1-octadecanoyl-2-(5Z,8Z,11Z,14Z-eicosatetraenoyl)-sn-glycero-3-phosphate + CTP + H(+) = 1-octadecanoyl-2-(5Z,8Z,11Z,14Z-eicosatetraenoyl)-sn-glycero-3-cytidine-5'-diphosphate + diphosphate [RHEA:45648]
  1,2-di-(9Z,12Z-octadecadienoyl)-sn-glycero-3-phosphate + CTP + H(+) = 1,2-di-(9Z,12Z-octadecadienoyl)-sn-glycero-3-cytidine-5'-diphosphate + diphosphate [RHEA:45672]
  1,2-di-(9Z-octadecenoyl)-sn-glycero-3-phosphate + CTP + H(+) = 1,2-di-(9Z-octadecenoyl)-sn-glycero-3-cytidine-5'-diphosphate + diphosphate [RHEA:45676]
  1-octadecanoyl-2-(4Z,7Z,10Z,13Z,16Z,19Z-docosahexaenoyl)-sn-glycero-3-phosphate + CTP + H(+) = 1-octadecanoyl-2-(4Z,7Z,10Z,13Z,16Z,19Z-docosahexaenoyl)-sn-glycero-3-cytidine-5'-diphosphate + diphosphate [RHEA:45668]
  1-hexadecanoyl-2-(5Z,8Z,11Z,14Z-eicosatetraenoyl)-sn-glycero-3-phosphate + CTP + H(+) = 1-hexadecanoyl-2-(5Z,8Z,11Z,14Z-eicosatetraenoyl)-sn-glycero-3-cytidine-5'-diphosphate + diphosphate [RHEA:45652]
Step 3 of 3: phosphatidate cytidylyltransferase (EC 2.7.7.41). Genes: cds2 (A0A671XQF5)
  a 1,2-diacyl-sn-glycero-3-phosphate + CTP + H(+) = a CDP-1,2-diacyl-sn-glycerol + diphosphate [RHEA:16229]
  1-octadecanoyl-2-(9Z,12Z-octadecadienoyl)-sn-glycero-3-phosphate + CTP + H(+) = 1-octadecanoyl-2-(9Z,12Z-octadecadienoyl)-sn-glycero-3-cytidine-5'-diphosphate + diphosphate [RHEA:45660]
  1-octadecanoyl-2-(4Z,7Z,10Z,13Z,16Z,19Z-docosahexaenoyl)-sn-glycero-3-phosphate + CTP + H(+) = 1-octadecanoyl-2-(4Z,7Z,10Z,13Z,16Z,19Z-docosahexaenoyl)-sn-glycero-3-cytidine-5'-diphosphate + diphosphate [RHEA:45668]
  1-hexadecanoyl-2-(5Z,8Z,11Z,14Z-eicosatetraenoyl)-sn-glycero-3-phosphate + CTP + H(+) = 1-hexadecanoyl-2-(5Z,8Z,11Z,14Z-eicosatetraenoyl)-sn-glycero-3-cytidine-5'-diphosphate + diphosphate [RHEA:45652]
  1,2-di-(9Z-octadecenoyl)-sn-glycero-3-phosphate + CTP + H(+) = 1,2-di-(9Z-octadecenoyl)-sn-glycero-3-cytidine-5'-diphosphate + diphosphate [RHEA:45676]
  1,2-di-(5Z,8Z,11Z,14Z)-eicosatetraenoyl-sn-glycero-3-phosphate + CTP + H(+) = 1,2-di-(5Z,8Z,11Z,14Z-eicosatetraenoyl)-sn-glycero-3-cytidine-5'-diphosphate + diphosphate [RHEA:45656]
  1-octadecanoyl-2-(5Z,8Z,11Z,14Z-eicosatetraenoyl)-sn-glycero-3-phosphate + CTP + H(+) = 1-octadecanoyl-2-(5Z,8Z,11Z,14Z-eicosatetraenoyl)-sn-glycero-3-cytidine-5'-diphosphate + diphosphate [RHEA:45648]
  1,2-di-(9Z,12Z-octadecadienoyl)-sn-glycero-3-phosphate + CTP + H(+) = 1,2-di-(9Z,12Z-octadecadienoyl)-sn-glycero-3-cytidine-5'-diphosphate + diphosphate [RHEA:45672]
  1-octadecanoyl-2-(9Z-octadecenoyl)-sn-glycero-3-phosphate + CTP + H(+) = 1-octadecanoyl-2-(9Z-octadecenoyl)-sn-glycero-3-cytidine-5'-diphosphate + diphosphate [RHEA:45664]
Step 3 of 3: phosphatidate cytidylyltransferase (EC 2.7.7.41). Genes: cds1 (A0A671XQ23)
  a 1,2-diacyl-sn-glycero-3-phosphate + CTP + H(+) = a CDP-1,2-diacyl-sn-glycerol + diphosphate [RHEA:16229]
  1-octadecanoyl-2-(9Z-octadecenoyl)-sn-glycero-3-phosphate + CTP + H(+) = 1-octadecanoyl-2-(9Z-octadecenoyl)-sn-glycero-3-cytidine-5'-diphosphate + diphosphate [RHEA:45664]
  1-octadecanoyl-2-(5Z,8Z,11Z,14Z-eicosatetraenoyl)-sn-glycero-3-phosphate + CTP + H(+) = 1-octadecanoyl-2-(5Z,8Z,11Z,14Z-eicosatetraenoyl)-sn-glycero-3-cytidine-5'-diphosphate + diphosphate [RHEA:45648]
  1,2-di-(9Z,12Z-octadecadienoyl)-sn-glycero-3-phosphate + CTP + H(+) = 1,2-di-(9Z,12Z-octadecadienoyl)-sn-glycero-3-cytidine-5'-diphosphate + diphosphate [RHEA:45672]
  1-hexadecanoyl-2-(5Z,8Z,11Z,14Z-eicosatetraenoyl)-sn-glycero-3-phosphate + CTP + H(+) = 1-hexadecanoyl-2-(5Z,8Z,11Z,14Z-eicosatetraenoyl)-sn-glycero-3-cytidine-5'-diphosphate + diphosphate [RHEA:45652]
  1-octadecanoyl-2-(4Z,7Z,10Z,13Z,16Z,19Z-docosahexaenoyl)-sn-glycero-3-phosphate + CTP + H(+) = 1-octadecanoyl-2-(4Z,7Z,10Z,13Z,16Z,19Z-docosahexaenoyl)-sn-glycero-3-cytidine-5'-diphosphate + diphosphate [RHEA:45668]
  1-octadecanoyl-2-(9Z,12Z-octadecadienoyl)-sn-glycero-3-phosphate + CTP + H(+) = 1-octadecanoyl-2-(9Z,12Z-octadecadienoyl)-sn-glycero-3-cytidine-5'-diphosphate + diphosphate [RHEA:45660]
  1,2-di-(9Z-octadecenoyl)-sn-glycero-3-phosphate + CTP + H(+) = 1,2-di-(9Z-octadecenoyl)-sn-glycero-3-cytidine-5'-diphosphate + diphosphate [RHEA:45676]
  1,2-di-(5Z,8Z,11Z,14Z)-eicosatetraenoyl-sn-glycero-3-phosphate + CTP + H(+) = 1,2-di-(5Z,8Z,11Z,14Z-eicosatetraenoyl)-sn-glycero-3-cytidine-5'-diphosphate + diphosphate [RHEA:45656]
Step 3 of 3: phosphatidate cytidylyltransferase (EC 2.7.7.41). Genes: cds1 (A0A671XU87)
  a 1,2-diacyl-sn-glycero-3-phosphate + CTP + H(+) = a CDP-1,2-diacyl-sn-glycerol + diphosphate [RHEA:16229]
  1-octadecanoyl-2-(4Z,7Z,10Z,13Z,16Z,19Z-docosahexaenoyl)-sn-glycero-3-phosphate + CTP + H(+) = 1-octadecanoyl-2-(4Z,7Z,10Z,13Z,16Z,19Z-docosahexaenoyl)-sn-glycero-3-cytidine-5'-diphosphate + diphosphate [RHEA:45668]
  1-hexadecanoyl-2-(5Z,8Z,11Z,14Z-eicosatetraenoyl)-sn-glycero-3-phosphate + CTP + H(+) = 1-hexadecanoyl-2-(5Z,8Z,11Z,14Z-eicosatetraenoyl)-sn-glycero-3-cytidine-5'-diphosphate + diphosphate [RHEA:45652]
  1-octadecanoyl-2-(5Z,8Z,11Z,14Z-eicosatetraenoyl)-sn-glycero-3-phosphate + CTP + H(+) = 1-octadecanoyl-2-(5Z,8Z,11Z,14Z-eicosatetraenoyl)-sn-glycero-3-cytidine-5'-diphosphate + diphosphate [RHEA:45648]
  1-octadecanoyl-2-(9Z-octadecenoyl)-sn-glycero-3-phosphate + CTP + H(+) = 1-octadecanoyl-2-(9Z-octadecenoyl)-sn-glycero-3-cytidine-5'-diphosphate + diphosphate [RHEA:45664]
  1,2-di-(9Z,12Z-octadecadienoyl)-sn-glycero-3-phosphate + CTP + H(+) = 1,2-di-(9Z,12Z-octadecadienoyl)-sn-glycero-3-cytidine-5'-diphosphate + diphosphate [RHEA:45672]
  1,2-di-(9Z-octadecenoyl)-sn-glycero-3-phosphate + CTP + H(+) = 1,2-di-(9Z-octadecenoyl)-sn-glycero-3-cytidine-5'-diphosphate + diphosphate [RHEA:45676]
  1-octadecanoyl-2-(9Z,12Z-octadecadienoyl)-sn-glycero-3-phosphate + CTP + H(+) = 1-octadecanoyl-2-(9Z,12Z-octadecadienoyl)-sn-glycero-3-cytidine-5'-diphosphate + diphosphate [RHEA:45660]
  1,2-di-(5Z,8Z,11Z,14Z)-eicosatetraenoyl-sn-glycero-3-phosphate + CTP + H(+) = 1,2-di-(5Z,8Z,11Z,14Z-eicosatetraenoyl)-sn-glycero-3-cytidine-5'-diphosphate + diphosphate [RHEA:45656]
Step 3 of 3: phosphatidate cytidylyltransferase (EC 2.7.7.41). Genes: cds1 (A0A671XMQ4)
  a 1,2-diacyl-sn-glycero-3-phosphate + CTP + H(+) = a CDP-1,2-diacyl-sn-glycerol + diphosphate [RHEA:16229]
  1-octadecanoyl-2-(4Z,7Z,10Z,13Z,16Z,19Z-docosahexaenoyl)-sn-glycero-3-phosphate + CTP + H(+) = 1-octadecanoyl-2-(4Z,7Z,10Z,13Z,16Z,19Z-docosahexaenoyl)-sn-glycero-3-cytidine-5'-diphosphate + diphosphate [RHEA:45668]
  1-octadecanoyl-2-(9Z,12Z-octadecadienoyl)-sn-glycero-3-phosphate + CTP + H(+) = 1-octadecanoyl-2-(9Z,12Z-octadecadienoyl)-sn-glycero-3-cytidine-5'-diphosphate + diphosphate [RHEA:45660]
  1,2-di-(5Z,8Z,11Z,14Z)-eicosatetraenoyl-sn-glycero-3-phosphate + CTP + H(+) = 1,2-di-(5Z,8Z,11Z,14Z-eicosatetraenoyl)-sn-glycero-3-cytidine-5'-diphosphate + diphosphate [RHEA:45656]
  1,2-di-(9Z-octadecenoyl)-sn-glycero-3-phosphate + CTP + H(+) = 1,2-di-(9Z-octadecenoyl)-sn-glycero-3-cytidine-5'-diphosphate + diphosphate [RHEA:45676]
  1,2-di-(9Z,12Z-octadecadienoyl)-sn-glycero-3-phosphate + CTP + H(+) = 1,2-di-(9Z,12Z-octadecadienoyl)-sn-glycero-3-cytidine-5'-diphosphate + diphosphate [RHEA:45672]
  1-octadecanoyl-2-(9Z-octadecenoyl)-sn-glycero-3-phosphate + CTP + H(+) = 1-octadecanoyl-2-(9Z-octadecenoyl)-sn-glycero-3-cytidine-5'-diphosphate + diphosphate [RHEA:45664]
  1-hexadecanoyl-2-(5Z,8Z,11Z,14Z-eicosatetraenoyl)-sn-glycero-3-phosphate + CTP + H(+) = 1-hexadecanoyl-2-(5Z,8Z,11Z,14Z-eicosatetraenoyl)-sn-glycero-3-cytidine-5'-diphosphate + diphosphate [RHEA:45652]
  1-octadecanoyl-2-(5Z,8Z,11Z,14Z-eicosatetraenoyl)-sn-glycero-3-phosphate + CTP + H(+) = 1-octadecanoyl-2-(5Z,8Z,11Z,14Z-eicosatetraenoyl)-sn-glycero-3-cytidine-5'-diphosphate + diphosphate [RHEA:45648]
Step 3 of 3: phosphatidate cytidylyltransferase (EC 2.7.7.41). Genes: cds2 (A0A671XQL4)
  a 1,2-diacyl-sn-glycero-3-phosphate + CTP + H(+) = a CDP-1,2-diacyl-sn-glycerol + diphosphate [RHEA:16229]
  1-octadecanoyl-2-(4Z,7Z,10Z,13Z,16Z,19Z-docosahexaenoyl)-sn-glycero-3-phosphate + CTP + H(+) = 1-octadecanoyl-2-(4Z,7Z,10Z,13Z,16Z,19Z-docosahexaenoyl)-sn-glycero-3-cytidine-5'-diphosphate + diphosphate [RHEA:45668]
  1,2-di-(9Z,12Z-octadecadienoyl)-sn-glycero-3-phosphate + CTP + H(+) = 1,2-di-(9Z,12Z-octadecadienoyl)-sn-glycero-3-cytidine-5'-diphosphate + diphosphate [RHEA:45672]
  1,2-di-(9Z-octadecenoyl)-sn-glycero-3-phosphate + CTP + H(+) = 1,2-di-(9Z-octadecenoyl)-sn-glycero-3-cytidine-5'-diphosphate + diphosphate [RHEA:45676]
  1-octadecanoyl-2-(5Z,8Z,11Z,14Z-eicosatetraenoyl)-sn-glycero-3-phosphate + CTP + H(+) = 1-octadecanoyl-2-(5Z,8Z,11Z,14Z-eicosatetraenoyl)-sn-glycero-3-cytidine-5'-diphosphate + diphosphate [RHEA:45648]
  1,2-di-(5Z,8Z,11Z,14Z)-eicosatetraenoyl-sn-glycero-3-phosphate + CTP + H(+) = 1,2-di-(5Z,8Z,11Z,14Z-eicosatetraenoyl)-sn-glycero-3-cytidine-5'-diphosphate + diphosphate [RHEA:45656]
  1-octadecanoyl-2-(9Z-octadecenoyl)-sn-glycero-3-phosphate + CTP + H(+) = 1-octadecanoyl-2-(9Z-octadecenoyl)-sn-glycero-3-cytidine-5'-diphosphate + diphosphate [RHEA:45664]
  1-hexadecanoyl-2-(5Z,8Z,11Z,14Z-eicosatetraenoyl)-sn-glycero-3-phosphate + CTP + H(+) = 1-hexadecanoyl-2-(5Z,8Z,11Z,14Z-eicosatetraenoyl)-sn-glycero-3-cytidine-5'-diphosphate + diphosphate [RHEA:45652]
  1-octadecanoyl-2-(9Z,12Z-octadecadienoyl)-sn-glycero-3-phosphate + CTP + H(+) = 1-octadecanoyl-2-(9Z,12Z-octadecadienoyl)-sn-glycero-3-cytidine-5'-diphosphate + diphosphate [RHEA:45660]
Step 3 of 3: phosphatidate cytidylyltransferase (EC 2.7.7.41). Genes: cds1 (A0A671XUB3)
  a 1,2-diacyl-sn-glycero-3-phosphate + CTP + H(+) = a CDP-1,2-diacyl-sn-glycerol + diphosphate [RHEA:16229]
  1-octadecanoyl-2-(4Z,7Z,10Z,13Z,16Z,19Z-docosahexaenoyl)-sn-glycero-3-phosphate + CTP + H(+) = 1-octadecanoyl-2-(4Z,7Z,10Z,13Z,16Z,19Z-docosahexaenoyl)-sn-glycero-3-cytidine-5'-diphosphate + diphosphate [RHEA:45668]
  1,2-di-(9Z-octadecenoyl)-sn-glycero-3-phosphate + CTP + H(+) = 1,2-di-(9Z-octadecenoyl)-sn-glycero-3-cytidine-5'-diphosphate + diphosphate [RHEA:45676]
  1-hexadecanoyl-2-(5Z,8Z,11Z,14Z-eicosatetraenoyl)-sn-glycero-3-phosphate + CTP + H(+) = 1-hexadecanoyl-2-(5Z,8Z,11Z,14Z-eicosatetraenoyl)-sn-glycero-3-cytidine-5'-diphosphate + diphosphate [RHEA:45652]
  1,2-di-(9Z,12Z-octadecadienoyl)-sn-glycero-3-phosphate + CTP + H(+) = 1,2-di-(9Z,12Z-octadecadienoyl)-sn-glycero-3-cytidine-5'-diphosphate + diphosphate [RHEA:45672]
  1-octadecanoyl-2-(9Z-octadecenoyl)-sn-glycero-3-phosphate + CTP + H(+) = 1-octadecanoyl-2-(9Z-octadecenoyl)-sn-glycero-3-cytidine-5'-diphosphate + diphosphate [RHEA:45664]
  1-octadecanoyl-2-(5Z,8Z,11Z,14Z-eicosatetraenoyl)-sn-glycero-3-phosphate + CTP + H(+) = 1-octadecanoyl-2-(5Z,8Z,11Z,14Z-eicosatetraenoyl)-sn-glycero-3-cytidine-5'-diphosphate + diphosphate [RHEA:45648]
  1,2-di-(5Z,8Z,11Z,14Z)-eicosatetraenoyl-sn-glycero-3-phosphate + CTP + H(+) = 1,2-di-(5Z,8Z,11Z,14Z-eicosatetraenoyl)-sn-glycero-3-cytidine-5'-diphosphate + diphosphate [RHEA:45656]
  1-octadecanoyl-2-(9Z,12Z-octadecadienoyl)-sn-glycero-3-phosphate + CTP + H(+) = 1-octadecanoyl-2-(9Z,12Z-octadecadienoyl)-sn-glycero-3-cytidine-5'-diphosphate + diphosphate [RHEA:45660]
Step 3 of 3: phosphatidate cytidylyltransferase (EC 2.7.7.41). Genes: cds2 (A0A671XQ46)
  a 1,2-diacyl-sn-glycero-3-phosphate + CTP + H(+) = a CDP-1,2-diacyl-sn-glycerol + diphosphate [RHEA:16229]
  1,2-di-(9Z,12Z-octadecadienoyl)-sn-glycero-3-phosphate + CTP + H(+) = 1,2-di-(9Z,12Z-octadecadienoyl)-sn-glycero-3-cytidine-5'-diphosphate + diphosphate [RHEA:45672]
  1-octadecanoyl-2-(5Z,8Z,11Z,14Z-eicosatetraenoyl)-sn-glycero-3-phosphate + CTP + H(+) = 1-octadecanoyl-2-(5Z,8Z,11Z,14Z-eicosatetraenoyl)-sn-glycero-3-cytidine-5'-diphosphate + diphosphate [RHEA:45648]
  1-octadecanoyl-2-(9Z-octadecenoyl)-sn-glycero-3-phosphate + CTP + H(+) = 1-octadecanoyl-2-(9Z-octadecenoyl)-sn-glycero-3-cytidine-5'-diphosphate + diphosphate [RHEA:45664]
  1-hexadecanoyl-2-(5Z,8Z,11Z,14Z-eicosatetraenoyl)-sn-glycero-3-phosphate + CTP + H(+) = 1-hexadecanoyl-2-(5Z,8Z,11Z,14Z-eicosatetraenoyl)-sn-glycero-3-cytidine-5'-diphosphate + diphosphate [RHEA:45652]
  1-octadecanoyl-2-(4Z,7Z,10Z,13Z,16Z,19Z-docosahexaenoyl)-sn-glycero-3-phosphate + CTP + H(+) = 1-octadecanoyl-2-(4Z,7Z,10Z,13Z,16Z,19Z-docosahexaenoyl)-sn-glycero-3-cytidine-5'-diphosphate + diphosphate [RHEA:45668]
  1,2-di-(5Z,8Z,11Z,14Z)-eicosatetraenoyl-sn-glycero-3-phosphate + CTP + H(+) = 1,2-di-(5Z,8Z,11Z,14Z-eicosatetraenoyl)-sn-glycero-3-cytidine-5'-diphosphate + diphosphate [RHEA:45656]
  1,2-di-(9Z-octadecenoyl)-sn-glycero-3-phosphate + CTP + H(+) = 1,2-di-(9Z-octadecenoyl)-sn-glycero-3-cytidine-5'-diphosphate + diphosphate [RHEA:45676]
  1-octadecanoyl-2-(9Z,12Z-octadecadienoyl)-sn-glycero-3-phosphate + CTP + H(+) = 1-octadecanoyl-2-(9Z,12Z-octadecadienoyl)-sn-glycero-3-cytidine-5'-diphosphate + diphosphate [RHEA:45660]
Step 3 of 3: phosphatidate cytidylyltransferase (EC 2.7.7.41). Genes: cds2 (A0A671XQG7)
  a 1,2-diacyl-sn-glycero-3-phosphate + CTP + H(+) = a CDP-1,2-diacyl-sn-glycerol + diphosphate [RHEA:16229]
  1,2-di-(9Z,12Z-octadecadienoyl)-sn-glycero-3-phosphate + CTP + H(+) = 1,2-di-(9Z,12Z-octadecadienoyl)-sn-glycero-3-cytidine-5'-diphosphate + diphosphate [RHEA:45672]
  1-octadecanoyl-2-(9Z-octadecenoyl)-sn-glycero-3-phosphate + CTP + H(+) = 1-octadecanoyl-2-(9Z-octadecenoyl)-sn-glycero-3-cytidine-5'-diphosphate + diphosphate [RHEA:45664]
  1-octadecanoyl-2-(9Z,12Z-octadecadienoyl)-sn-glycero-3-phosphate + CTP + H(+) = 1-octadecanoyl-2-(9Z,12Z-octadecadienoyl)-sn-glycero-3-cytidine-5'-diphosphate + diphosphate [RHEA:45660]
  1,2-di-(9Z-octadecenoyl)-sn-glycero-3-phosphate + CTP + H(+) = 1,2-di-(9Z-octadecenoyl)-sn-glycero-3-cytidine-5'-diphosphate + diphosphate [RHEA:45676]
  1,2-di-(5Z,8Z,11Z,14Z)-eicosatetraenoyl-sn-glycero-3-phosphate + CTP + H(+) = 1,2-di-(5Z,8Z,11Z,14Z-eicosatetraenoyl)-sn-glycero-3-cytidine-5'-diphosphate + diphosphate [RHEA:45656]
  1-octadecanoyl-2-(4Z,7Z,10Z,13Z,16Z,19Z-docosahexaenoyl)-sn-glycero-3-phosphate + CTP + H(+) = 1-octadecanoyl-2-(4Z,7Z,10Z,13Z,16Z,19Z-docosahexaenoyl)-sn-glycero-3-cytidine-5'-diphosphate + diphosphate [RHEA:45668]
  1-hexadecanoyl-2-(5Z,8Z,11Z,14Z-eicosatetraenoyl)-sn-glycero-3-phosphate + CTP + H(+) = 1-hexadecanoyl-2-(5Z,8Z,11Z,14Z-eicosatetraenoyl)-sn-glycero-3-cytidine-5'-diphosphate + diphosphate [RHEA:45652]
  1-octadecanoyl-2-(5Z,8Z,11Z,14Z-eicosatetraenoyl)-sn-glycero-3-phosphate + CTP + H(+) = 1-octadecanoyl-2-(5Z,8Z,11Z,14Z-eicosatetraenoyl)-sn-glycero-3-cytidine-5'-diphosphate + diphosphate [RHEA:45648]
Step 3 of 3: phosphatidate cytidylyltransferase (EC 2.7.7.41). Genes: cds1 (A0A671XMQ8)
  a 1,2-diacyl-sn-glycero-3-phosphate + CTP + H(+) = a CDP-1,2-diacyl-sn-glycerol + diphosphate [RHEA:16229]
  1,2-di-(9Z-octadecenoyl)-sn-glycero-3-phosphate + CTP + H(+) = 1,2-di-(9Z-octadecenoyl)-sn-glycero-3-cytidine-5'-diphosphate + diphosphate [RHEA:45676]
  1-hexadecanoyl-2-(5Z,8Z,11Z,14Z-eicosatetraenoyl)-sn-glycero-3-phosphate + CTP + H(+) = 1-hexadecanoyl-2-(5Z,8Z,11Z,14Z-eicosatetraenoyl)-sn-glycero-3-cytidine-5'-diphosphate + diphosphate [RHEA:45652]
  1-octadecanoyl-2-(4Z,7Z,10Z,13Z,16Z,19Z-docosahexaenoyl)-sn-glycero-3-phosphate + CTP + H(+) = 1-octadecanoyl-2-(4Z,7Z,10Z,13Z,16Z,19Z-docosahexaenoyl)-sn-glycero-3-cytidine-5'-diphosphate + diphosphate [RHEA:45668]
  1-octadecanoyl-2-(9Z-octadecenoyl)-sn-glycero-3-phosphate + CTP + H(+) = 1-octadecanoyl-2-(9Z-octadecenoyl)-sn-glycero-3-cytidine-5'-diphosphate + diphosphate [RHEA:45664]
  1,2-di-(9Z,12Z-octadecadienoyl)-sn-glycero-3-phosphate + CTP + H(+) = 1,2-di-(9Z,12Z-octadecadienoyl)-sn-glycero-3-cytidine-5'-diphosphate + diphosphate [RHEA:45672]
  1-octadecanoyl-2-(9Z,12Z-octadecadienoyl)-sn-glycero-3-phosphate + CTP + H(+) = 1-octadecanoyl-2-(9Z,12Z-octadecadienoyl)-sn-glycero-3-cytidine-5'-diphosphate + diphosphate [RHEA:45660]
  1-octadecanoyl-2-(5Z,8Z,11Z,14Z-eicosatetraenoyl)-sn-glycero-3-phosphate + CTP + H(+) = 1-octadecanoyl-2-(5Z,8Z,11Z,14Z-eicosatetraenoyl)-sn-glycero-3-cytidine-5'-diphosphate + diphosphate [RHEA:45648]
  1,2-di-(5Z,8Z,11Z,14Z)-eicosatetraenoyl-sn-glycero-3-phosphate + CTP + H(+) = 1,2-di-(5Z,8Z,11Z,14Z-eicosatetraenoyl)-sn-glycero-3-cytidine-5'-diphosphate + diphosphate [RHEA:45656]
Step 3 of 3: phosphatidate cytidylyltransferase (EC 2.7.7.41). Genes: cds1 (A0A671XMQ0)
  a 1,2-diacyl-sn-glycero-3-phosphate + CTP + H(+) = a CDP-1,2-diacyl-sn-glycerol + diphosphate [RHEA:16229]
  1,2-di-(9Z-octadecenoyl)-sn-glycero-3-phosphate + CTP + H(+) = 1,2-di-(9Z-octadecenoyl)-sn-glycero-3-cytidine-5'-diphosphate + diphosphate [RHEA:45676]
  1-octadecanoyl-2-(9Z,12Z-octadecadienoyl)-sn-glycero-3-phosphate + CTP + H(+) = 1-octadecanoyl-2-(9Z,12Z-octadecadienoyl)-sn-glycero-3-cytidine-5'-diphosphate + diphosphate [RHEA:45660]
  1-octadecanoyl-2-(4Z,7Z,10Z,13Z,16Z,19Z-docosahexaenoyl)-sn-glycero-3-phosphate + CTP + H(+) = 1-octadecanoyl-2-(4Z,7Z,10Z,13Z,16Z,19Z-docosahexaenoyl)-sn-glycero-3-cytidine-5'-diphosphate + diphosphate [RHEA:45668]
  1-octadecanoyl-2-(5Z,8Z,11Z,14Z-eicosatetraenoyl)-sn-glycero-3-phosphate + CTP + H(+) = 1-octadecanoyl-2-(5Z,8Z,11Z,14Z-eicosatetraenoyl)-sn-glycero-3-cytidine-5'-diphosphate + diphosphate [RHEA:45648]
  1,2-di-(9Z,12Z-octadecadienoyl)-sn-glycero-3-phosphate + CTP + H(+) = 1,2-di-(9Z,12Z-octadecadienoyl)-sn-glycero-3-cytidine-5'-diphosphate + diphosphate [RHEA:45672]
  1,2-di-(5Z,8Z,11Z,14Z)-eicosatetraenoyl-sn-glycero-3-phosphate + CTP + H(+) = 1,2-di-(5Z,8Z,11Z,14Z-eicosatetraenoyl)-sn-glycero-3-cytidine-5'-diphosphate + diphosphate [RHEA:45656]
  1-hexadecanoyl-2-(5Z,8Z,11Z,14Z-eicosatetraenoyl)-sn-glycero-3-phosphate + CTP + H(+) = 1-hexadecanoyl-2-(5Z,8Z,11Z,14Z-eicosatetraenoyl)-sn-glycero-3-cytidine-5'-diphosphate + diphosphate [RHEA:45652]
  1-octadecanoyl-2-(9Z-octadecenoyl)-sn-glycero-3-phosphate + CTP + H(+) = 1-octadecanoyl-2-(9Z-octadecenoyl)-sn-glycero-3-cytidine-5'-diphosphate + diphosphate [RHEA:45664]
Step 3 of 3: phosphatidate cytidylyltransferase (EC 2.7.7.41). Genes: cds2 (A0A671XQ53)
  a 1,2-diacyl-sn-glycero-3-phosphate + CTP + H(+) = a CDP-1,2-diacyl-sn-glycerol + diphosphate [RHEA:16229]
  1,2-di-(9Z-octadecenoyl)-sn-glycero-3-phosphate + CTP + H(+) = 1,2-di-(9Z-octadecenoyl)-sn-glycero-3-cytidine-5'-diphosphate + diphosphate [RHEA:45676]
  1-octadecanoyl-2-(4Z,7Z,10Z,13Z,16Z,19Z-docosahexaenoyl)-sn-glycero-3-phosphate + CTP + H(+) = 1-octadecanoyl-2-(4Z,7Z,10Z,13Z,16Z,19Z-docosahexaenoyl)-sn-glycero-3-cytidine-5'-diphosphate + diphosphate [RHEA:45668]
  1,2-di-(9Z,12Z-octadecadienoyl)-sn-glycero-3-phosphate + CTP + H(+) = 1,2-di-(9Z,12Z-octadecadienoyl)-sn-glycero-3-cytidine-5'-diphosphate + diphosphate [RHEA:45672]
  1-octadecanoyl-2-(9Z,12Z-octadecadienoyl)-sn-glycero-3-phosphate + CTP + H(+) = 1-octadecanoyl-2-(9Z,12Z-octadecadienoyl)-sn-glycero-3-cytidine-5'-diphosphate + diphosphate [RHEA:45660]
  1-octadecanoyl-2-(5Z,8Z,11Z,14Z-eicosatetraenoyl)-sn-glycero-3-phosphate + CTP + H(+) = 1-octadecanoyl-2-(5Z,8Z,11Z,14Z-eicosatetraenoyl)-sn-glycero-3-cytidine-5'-diphosphate + diphosphate [RHEA:45648]
  1-hexadecanoyl-2-(5Z,8Z,11Z,14Z-eicosatetraenoyl)-sn-glycero-3-phosphate + CTP + H(+) = 1-hexadecanoyl-2-(5Z,8Z,11Z,14Z-eicosatetraenoyl)-sn-glycero-3-cytidine-5'-diphosphate + diphosphate [RHEA:45652]
  1,2-di-(5Z,8Z,11Z,14Z)-eicosatetraenoyl-sn-glycero-3-phosphate + CTP + H(+) = 1,2-di-(5Z,8Z,11Z,14Z-eicosatetraenoyl)-sn-glycero-3-cytidine-5'-diphosphate + diphosphate [RHEA:45656]
  1-octadecanoyl-2-(9Z-octadecenoyl)-sn-glycero-3-phosphate + CTP + H(+) = 1-octadecanoyl-2-(9Z-octadecenoyl)-sn-glycero-3-cytidine-5'-diphosphate + diphosphate [RHEA:45664]

Pathway: CDP-diacylglycerol biosynthesis (phospholipid metabolism) in Sparus aurata.
